# Mrpl23
Organism: Rattus norvegicus (translated from human by orthology)
Evidence: text mining, prediction, high-throughput screens or automatic expansion of pathway diagrams; not curated as such by hand
Identifier: A0A8I6A0K1

Text-mined or predicted regulation:
Transcription factors without a cited paper, each regulates transcription of Mrpl23: A0A8I5ZMQ8, E2f4, Egr1, Esr1, Ets1, Foxa1, Hnf4a, Mitf, Tfap2c, Zfp263 [PAZAR, DoRothEA confidence D]